# Pentose phosphate pathway - Natronomonas salina
KEGG pathway nsal00030
Organism: Natronomonas salina (Prokaryotes > Archaea > Methanobacteriota > Natronomonas)
Projected from a reference pathway through KEGG orthologs, so not all of it need apply to this organism.
Class: Metabolism > Carbohydrate metabolism

The pentose phosphate pathway is a process of glucose turnover that produces NADPH as reducing equivalents and pentoses as essential parts of nucleotides. There are two different phases in the pathway. One is irreversible oxidative phase in which glucose-6P is converted to ribulose-5P by oxidative decarboxylation, and NADPH is generated. The other is reversible non-oxidative phase in which phosphorylated sugars are interconverted to generate xylulose-5P, ribulose-5P, and ribose-5P. Phosphoribosyl pyrophosphate (PRPP) formed from ribose-5P is an activated compound used in the biosynthesis of histidine and purine/pyrimidine nucleotides. This pathway map also shows the Entner-Doudoroff pathway where 6-P-gluconate is dehydrated and then cleaved into pyruvate and glyceraldehyde-3P.

Pentose phosphate pathway, oxidative phase, glucose-6P => ribulose-5P (module M00006, partly present):
Step 1: beta-D-Glucose 6-phosphate => D-Glucono-1,5-lactone 6-phosphate. beta-D-Glucose 6-phosphate + NAD+ <=> D-Glucono-1,5-lactone 6-phosphate + NADH + H+ (R10907, EC 1.1.1.388). Catalysed by NAD+ dependent glucose-6-phosphate dehydrogenase: HWV07_10755.
Step 2: D-Glucono-1,5-lactone 6-phosphate => 6-Phospho-D-gluconate. Reaction R02035. No gene is listed for this step.
Step 3: 6-Phospho-D-gluconate => D-Ribulose 5-phosphate. 6-Phospho-D-gluconate + NADP+ <=> D-Ribulose 5-phosphate + CO2 + NADPH + H+ (R01528, EC 1.1.1.44). Catalysed by 6-phosphogluconate dehydrogenase: gnd (HWV07_12420). Alternatively: 6-Phospho-D-gluconate + NAD+ <=> D-Ribulose 5-phosphate + CO2 + NADH + H+ (R10221, EC 1.1.1.343). Catalysed by 6-phosphogluconate dehydrogenase: gnd.

Further reactions:
D-Ribulose 5-phosphate <=> D-Ribose 5-phosphate. D-Ribose 5-phosphate <=> D-Ribulose 5-phosphate (R01056, EC 5.3.1.6). Catalysed by ribose 5-phosphate isomerase A: rpiA (HWV07_12220).
D-Fructose 6-phosphate <=> alpha-D-Glucose 6-phosphate. alpha-D-Glucose 6-phosphate <=> D-Fructose 6-phosphate (R13199, EC 5.3.1.9). Catalysed by glucose-6-phosphate isomerase: HWV07_15840.
alpha-D-Glucose 6-phosphate <=> beta-D-Glucose 6-phosphate (R02739, EC 5.3.1.9). Catalysed by glucose-6-phosphate isomerase: HWV07_15840.
D-Fructose 1,6-bisphosphate <=> D-Glyceraldehyde 3-phosphate. D-Fructose 1,6-bisphosphate <=> Glycerone phosphate + D-Glyceraldehyde 3-phosphate (R01068, EC 4.1.2.13). Catalysed by fructose-bisphosphate aldolase, class I: HWV07_04470; fructose-bisphosphate aldolase / 2-amino-3,7-dideoxy-D-threo-hept-6-ulosonate synthase: HWV07_13660.
D-Ribose 5-phosphate <=> 5-Phospho-alpha-D-ribose 1-diphosphate. ATP + D-Ribose 5-phosphate <=> AMP + 5-Phospho-alpha-D-ribose 1-diphosphate (R01049, EC 2.7.6.1). Catalysed by ribose-phosphate pyrophosphokinase: prs (HWV07_16145).
D-Glyceraldehyde => D-Glycerate. D-Glyceraldehyde + H2O + Oxidized ferredoxin <=> D-Glycerate + H+ + Reduced ferredoxin (R08571, EC 1.2.7.5). Catalysed by aldehyde:ferredoxin oxidoreductase: HWV07_02595, HWV07_07870, HWV07_17135.
D-Fructose 1,6-bisphosphate => D-Fructose 6-phosphate. D-Fructose 1,6-bisphosphate + H2O <=> D-Fructose 6-phosphate + Orthophosphate (R00762, EC 3.1.3.11). Catalysed by fructose-1,6-bisphosphatase I: HWV07_04475.
alpha-D-Glucose 6-phosphate <=> beta-D-Fructose 6-phosphate (R02740, EC 5.3.1.9). Catalysed by glucose-6-phosphate isomerase: HWV07_15840.
D-Glycerate => 2-Phospho-D-glycerate. D-Glycerate + ATP <=> 2-Phospho-D-glycerate + ADP (R08572, EC 2.7.1.165). Catalysed by glycerate 2-kinase: HWV07_06225.
D-Glucose => D-Glucono-1,5-lactone. D-Glucose + Quinone <=> D-Glucono-1,5-lactone + Hydroquinone (R00305, EC 1.1.5.9). Catalysed by glucose dehydrogenase: HWV07_11020.
alpha-D-Ribose 1-phosphate <=> D-Ribose 5-phosphate (R01057, EC 5.4.2.2, 5.4.2.7). Catalysed by phosphomannomutase / phosphoglucomutase: glmM (HWV07_16480); phosphopentomutase: HWV07_00435.
2-Deoxy-D-ribose 1-phosphate <=> 2-Deoxy-D-ribose 5-phosphate (R02749, EC 5.4.2.7). Catalysed by phosphopentomutase: HWV07_00435.
2-Deoxy-D-ribose 5-phosphate <=> D-Glyceraldehyde 3-phosphate. 2-Deoxy-D-ribose 5-phosphate <=> D-Glyceraldehyde 3-phosphate + Acetaldehyde (R01066, EC 4.1.2.4). Catalysed by deoxyribose-phosphate aldolase: deoC (HWV07_17300).
D-Ribose 1,5-bisphosphate <=> D-Ribulose 1,5-bisphosphate (R10555, EC 5.3.1.29). Catalysed by ribose 1,5-bisphosphate isomerase: HWV07_10115, HWV07_18135.
alpha-D-Ribose 1-phosphate => D-Ribose 1,5-bisphosphate. alpha-D-Ribose 1-phosphate + ATP <=> D-Ribose 1,5-bisphosphate + ADP (R13089, EC 2.7.1.239). Catalysed by alpha-D-ribose-1-phosphate 5-kinase (ATP): HWV07_17260.

Compounds on the reference map, across all species:
Pyruvate; D-Glucose; D-Fructose 6-phosphate; D-Ribose 5-phosphate; D-Glyceraldehyde 3-phosphate; 5-Phospho-alpha-D-ribose 1-diphosphate; D-Ribose; 3-Phospho-D-glycerate; D-Glucono-1,5-lactone; D-Ribulose 5-phosphate; 2-Dehydro-3-deoxy-D-gluconate; beta-D-Glucose; D-Xylulose 5-phosphate; D-Gluconic acid; D-Glycerate; D-Erythrose 4-phosphate; 6-Phospho-D-gluconate; D-Fructose 1,6-bisphosphate; D-Glyceraldehyde; alpha-D-Ribose 1-phosphate; 2-Phospho-D-glycerate; alpha-D-Glucose 6-phosphate; 2-Deoxy-D-ribose 1-phosphate; 2-Deoxy-D-ribose 5-phosphate; D-Ribose 1,5-bisphosphate; beta-D-Glucose 6-phosphate; D-Ribulose 1,5-bisphosphate; 6-Phospho-2-dehydro-D-gluconate; D-Glucono-1,5-lactone 6-phosphate; Deoxyribose; Sedoheptulose; 2-Amino-2-deoxy-D-gluconate; 2-Dehydro-3-deoxy-6-phospho-D-gluconate; Sedoheptulose 7-phosphate; D-arabino-Hex-3-ulose 6-phosphate; 2-Keto-D-gluconic acid; D-Glucosaminate-6-phosphate

Modules complete in this genome:
PRPP biosynthesis, ribose-5P => PRPP (M00005)
Pentose bisphosphate pathway (nucleoside degradation), archaea, nucleoside/NMP => 3-PGA/glycerone phosphate (M00968)

Related pathways:
Glycolysis / Gluconeogenesis; Pentose and glucuronate interconversions; Galactose metabolism; Purine metabolism; Pyrimidine metabolism; Histidine metabolism; Glyoxylate and dicarboxylate metabolism; Vitamin B6 metabolism
